L-valine degradation in Pseudomonas guineae

Class: Amino-acid degradation. Proteins placed by automatic annotation (unreviewed entries).

Member: 3-hydroxyisobutyrate dehydrogenase (EC 1.1.1.31). Genes: SAMN05216206_3858 (A0A1I3Q4H6)
  3-hydroxy-2-methylpropanoate + NAD(+) = 2-methyl-3-oxopropanoate + NADH + H(+) [RHEA:17681]
